One subsystem of AGORA2 Cutibacterium acnes PA 12 1 L1, a genome-scale metabolic model of Cutibacterium acnes PA 12 1 L1, version 2.01: 13 reactions and 14 genes.

reaction | equation | compartment | EC | gene rule | PMID
Hexosaminidase | N,N-diacetylchitobiose + H2O <=> 2 N-acetyl-D-glucosamine | cytosol | 3.2.1.52 | Cutibacterium_acnes_PA_12_1_L1__.RAST.CDS.1526 or Cutibacterium_acnes_PA_12_1_L1__.RAST.CDS.1691 or Cutibacterium_acnes_PA_12_1_L1__.RAST.CDS.2217 | -
UDP-N-Acetylglucosamine Diphosphorylase | N-Acetyl-D-glucosamine 1-phosphate + H+ + UTP => Diphosphate + UDP-N-acetyl-alpha-D-glucosamine(2-) | cytosol | 2.7.7.23 | (Cutibacterium_acnes_PA_12_1_L1__.RAST.CDS.560 or Cutibacterium_acnes_PA_12_1_L1__.RAST.CDS.961) and (Cutibacterium_acnes_PA_12_1_L1__.RAST.CDS.560 or Cutibacterium_acnes_PA_12_1_L1__.RAST.CDS.961) | -
UDP-N-acetylglucosamine 2-epimerase | UDP-N-acetyl-alpha-D-glucosamine(2-) <=> UDP-N-acetyl-D-mannosamine | cytosol | 5.1.3.14 | Cutibacterium_acnes_PA_12_1_L1__.RAST.CDS.162 | -
beta-1,4-N-acetylmannosaminyltransferase | UDP-N-acetyl-D-mannosamine + Undecaprenyl diphospho N-acetyl-glucosamine <=> N-Acetyl-beta-D-mannosaminyl-1,4-N-acetyl-D- glucosaminyldiphosphoundecaprenol + H+ + UDP | cytosol | 2.4.1.187 | - | -
UDP-N-acetyl-D-glucosamine 2-epimerase (Hydrolysis) | H2O + UDP-N-acetyl-alpha-D-glucosamine(2-) <=> N-acetyl-D-mannosamine + H+ + UDP | cytosol | 3.2.1.183, 5.1.3.14, 5.1.3.7 | Cutibacterium_acnes_PA_12_1_L1__.RAST.CDS.162 | -
N-Acetyl-D-Mannosamine Kinase | N-acetyl-D-mannosamine + ATP => N-acetyl-D-mannosamine 6-phosphate(2-) + ADP + H+ | cytosol | 2.7.1.60 | Cutibacterium_acnes_PA_12_1_L1__.RAST.CDS.91 | -
N-acetylmannosamine 6-phosphate epimerase | N-acetyl-D-mannosamine 6-phosphate(2-) <=> N-acetyl-D-glucosamine 6-phosphate(2-) | cytosol | 5.1.3.9 | Cutibacterium_acnes_PA_12_1_L1__.RAST.CDS.322 or Cutibacterium_acnes_PA_12_1_L1__.RAST.CDS.2053 | -
N-Acetylglucosamine-6-Phosphate Deacetylase | N-acetyl-D-glucosamine 6-phosphate(2-) + H2O => Acetate + D-Glucosamine 6-phosphate | cytosol | 3.5.1.25 | Cutibacterium_acnes_PA_12_1_L1__.RAST.CDS.508 | -
Glucosamine-6-Phosphate Deaminase | D-Glucosamine 6-phosphate + H2O => D-Fructose 6-phosphate + Ammonium | cytosol | 3.5.99.6 | Cutibacterium_acnes_PA_12_1_L1__.RAST.CDS.500 | -
Glutamine-Fructose-6-Phosphate Transaminase | D-Fructose 6-phosphate + L-glutamine => D-Glucosamine 6-phosphate + L-glutamate | cytosol | 2.6.1.16 | Cutibacterium_acnes_PA_12_1_L1__.RAST.CDS.1847 | -
UDP-N-Acetylglucosamine 4-Epimerase | UDP-N-acetyl-alpha-D-glucosamine(2-) <=> UDP-N-acetyl-D-galactosamine(2-) | cytosol | 5.1.3.7 | Cutibacterium_acnes_PA_12_1_L1__.RAST.CDS.74 | -
UDP-N-acetylglucosamine acyltransferase | (R)-3-Hydroxytetradecanoyl-[acyl-carrier protein] + UDP-N-acetyl-alpha-D-glucosamine(2-) <=> acyl carrier protein + UDP-3-O-(3-hydroxytetradecanoyl)-N-acetylglucosamine | cytosol | 2.3.1.129 | - | -
UDP-N-acetylglucosamine 1-carboxyvinyltransferase (EC 2.5.1.7) | Phosphoenolpyruvate + UDP-N-acetyl-alpha-D-glucosamine(2-) <=> phosphate + UDP-N-acetyl-3-O-(1-carboxyvinyl)-D-glucosamine | cytosol | 2.5.1.7 | Cutibacterium_acnes_PA_12_1_L1__.RAST.CDS.1269 | -

Subsystem: Aminosugar metabolism